A KEGG organism pathway
Organism: Brevipalpus obovatus (Eukaryotes > Animals > other Arthropods > Chelicerates)
Genes are placed on KEGG's reference pathway by orthology. The organism may not use every step.
Only part of this genome's gene assignments is listed here.

Reactions
* alpha-D-Glucose => alpha-D-Glucose 6-phosphate. ATP + alpha-D-Glucose <=> ADP + alpha-D-Glucose 6-phosphate (R01786, EC 2.7.1.1). Catalysed by hexokinase: Hex-A (141852867).
* Glycerone phosphate <=> D-Glyceraldehyde 3-phosphate. D-Glyceraldehyde 3-phosphate <=> Glycerone phosphate (R01015, EC 5.3.1.1). Catalysed by triosephosphate isomerase (TIM): Tpi (141853523).
* Phosphoenolpyruvate => Pyruvate. ATP + Pyruvate <=> ADP + Phosphoenolpyruvate (R00200, EC 2.7.1.40). Catalysed by pyruvate kinase: 141852983.
* Enzyme N6-(dihydrolipoyl)lysine <=> Enzyme N6-(lipoyl)lysine. Enzyme N6-(dihydrolipoyl)lysine + NAD+ <=> Enzyme N6-(lipoyl)lysine + NADH + H+ (R07618, EC 1.8.1.4). Catalysed by dihydrolipoyl dehydrogenase: 141849759.
* beta-D-Glucose => beta-D-Glucose 6-phosphate. ATP + beta-D-Glucose <=> ADP + beta-D-Glucose 6-phosphate (R01600, EC 2.7.1.1). Catalysed by hexokinase: Hex-A.
* Acetate => Acetyl-CoA. ATP + Acetate + CoA <=> AMP + Diphosphate + Acetyl-CoA (R00235, EC 6.2.1.1). Catalysed by acetyl-CoA synthetase: AcCoAS (141853428).
* D-Glucose 1-phosphate <=> alpha-D-Glucose 6-phosphate (R00959, EC 5.4.2.2). Catalysed by phosphoglucomutase: Pgm1 (141853134).

Name of this pathway: Glycolysis / Gluconeogenesis - Brevipalpus obovatus
KEGG pathway bobo00010
Class: Metabolism > Carbohydrate metabolism

Glycolysis is the process of converting glucose into pyruvate and generating small amounts of ATP (energy) and NADH (reducing power). It is a central pathway that produces important precursor metabolites: six-carbon compounds of glucose-6P and fructose-6P and three-carbon compounds of glycerone-P, glyceraldehyde-3P, glycerate-3P, phosphoenolpyruvate, and pyruvate. Acetyl-CoA, another important precursor metabolite, is produced by oxidative decarboxylation of pyruvate. When the enzyme genes of this pathway are examined in completely sequenced genomes, the reaction steps of three-carbon compounds from glycerone-P to pyruvate form a conserved core module, which is found in almost all organisms and which sometimes contains operon structures in bacterial genomes. Gluconeogenesis is a synthesis pathway of glucose from noncarbohydrate precursors. It is essentially a reversal of glycolysis with minor variations of alternative paths.
